Alpha-ribazole biosynthesis in Mesorhizobium sanjuanii

Class: Nucleoside biosynthesis. Proteins placed by automatic annotation (unreviewed entries).

Sub-pathway: alpha-ribazole from 5,6-dimethylbenzimidazole
Step 1 of 2: nicotinate-nucleotide--dimethylbenzimidazole phosphoribosyltransferase (EC 2.4.2.21). Genes: CN311_31480 (A0A2A6F5Q4), CN311_20620 (A0A2A6FC65)
  5,6-dimethylbenzimidazole + nicotinate beta-D-ribonucleotide = alpha-ribazole 5'-phosphate + nicotinate + H(+) [RHEA:11196]
